Path2Models BMID000000142080: Fatty acid elongation
Organism: Borrelia crocidurae (strain Achema)
2 reactions and 3 genes.
The model assigns no subsystems; reactions are grouped by the KEGG pathway of their KEGG reaction, so a group may be only a fragment of its pathway. Arrows are two-way because the pipeline did not curate directions.

1. butanoyl-CoA:acetyl-CoA C-butanoyltransferase (MNXR343_i), EC 2.3.1.155, 2.3.1.16, 2.3.1.9
   CoA + 3-oxohexanoyl-CoA ⇌ acetyl-CoA(4-) + butanoyl-CoA  (intracellular)
   Genes: Q7M_115
   KEGG R01177

2. Palmitoyl-CoA hydrolase (MNXR1988_i), EC 3.1.2.2, 3.1.2.22
   H2O + palmitoyl-CoA ⇌ H(+) + palmitate + CoA  (intracellular)
   Genes: Q7M_143 or Q7M_601
   KEGG R01274